UDP-alpha-D-glucuronate biosynthesis in Natrialba swarupiae

Class: Nucleotide-sugar biosynthesis. Proteins placed by automatic annotation (unreviewed entries).

Sub-pathway: UDP-alpha-D-glucuronate from UDP-alpha-D-glucose
Step 1 of 1: UDP-glucose 6-dehydrogenase (EC 1.1.1.22). Genes: FYC77_19090 (A0A5D5AF17)
  UDP-alpha-D-glucose + 2 NAD(+) + H2O = UDP-alpha-D-glucuronate + 2 NADH + 3 H(+) [RHEA:23596]
